Tryptophan metabolism - Xanthomonas theicola
KEGG pathway xth00380
Organism: Xanthomonas theicola (Prokaryotes > Bacteria > other Gammaproteobacteria > Xanthomonas)
Genes are placed on KEGG's reference pathway by orthology. The organism may not use every step.
Only part of this genome's gene assignments is listed here.
Class: Metabolism > Amino acid metabolism

Tryptophan metabolism, tryptophan => kynurenine => 2-aminomuconate (module M00038, partly present):
1. L-Tryptophan => L-Formylkynurenine. L-Tryptophan + Oxygen <=> L-Formylkynurenine (R00678, EC 1.13.11.11). Catalysed by tryptophan 2,3-dioxygenase: G4Q83_17010.
2. L-Formylkynurenine => L-Kynurenine. Reaction R01959.
3. L-Kynurenine => 3-Hydroxy-L-kynurenine. L-Kynurenine + Oxygen + NADPH + H+ <=> 3-Hydroxy-L-kynurenine + NADP+ + H2O (R01960, EC 1.14.13.9). Catalysed by kynurenine 3-monooxygenase: G4Q83_07455.
4. 3-Hydroxy-L-kynurenine => 3-Hydroxyanthranilate. 3-Hydroxy-L-kynurenine + H2O <=> 3-Hydroxyanthranilate + L-Alanine (R02668, EC 3.7.1.3). Catalysed by kynureninase: kynU (G4Q83_07460).
5. 3-Hydroxyanthranilate => 2-Amino-3-carboxymuconate semialdehyde. 3-Hydroxyanthranilate + Oxygen <=> 2-Amino-3-carboxymuconate semialdehyde (R02665, EC 1.13.11.6). Catalysed by 3-hydroxyanthranilate 3,4-dioxygenase: G4Q83_07470.
6. 2-Amino-3-carboxymuconate semialdehyde => 2-Aminomuconate semialdehyde. Reaction R04323.
7. 2-Aminomuconate semialdehyde => 2-Aminomuconate. Reaction R03889.

Further reactions:
3-Hydroxyanthranilate => Cinnavalininate. 2 3-Hydroxyanthranilate + 4 Oxygen <=> Cinnavalininate + 2 Superoxide + 2 Hydrogen peroxide + 2 H+ (R02670, EC 1.11.1.21, 1.11.1.6). Catalysed by catalase: G4Q83_00760, G4Q83_18680; catalase-peroxidase: katG (G4Q83_09880).
L-Formylkynurenine => Formylanthranilate. L-Formylkynurenine + H2O <=> Formylanthranilate + L-Alanine (R03936, EC 3.7.1.3). Catalysed by kynureninase: kynU.
L-Kynurenine => Anthranilate. L-Kynurenine + H2O <=> Anthranilate + L-Alanine (R00987, EC 3.7.1.3). Catalysed by kynureninase: kynU.
3-Hydroxykynurenamine => 4,8-Dihydroxyquinoline. 3-Hydroxykynurenamine + Oxygen <=> 4,8-Dihydroxyquinoline + Ammonia + Hydrogen peroxide (R04907, EC 1.4.3.4). Catalysed by monoamine oxidase: G4Q83_01595.
2-Oxoadipate => Glutaryl-CoA. 2-Oxoadipate + CoA + NAD+ <=> Glutaryl-CoA + CO2 + NADH + H+ (R01933, EC 1.2.1.-). Catalysed by dihydrolipoyl dehydrogenase: lpdA (G4Q83_02690), lpdA (G4Q83_10510); 2-oxoglutarate dehydrogenase E2 component (dihydrolipoamide succinyltransferase): sucB (G4Q83_10505).
Crotonoyl-CoA => (S)-3-Hydroxybutanoyl-CoA. (S)-3-Hydroxybutanoyl-CoA <=> Crotonoyl-CoA + H2O (R03026, EC 4.2.1.17). Catalysed by 3-hydroxyacyl-CoA dehydrogenase / enoyl-CoA hydratase / 3-hydroxybutyryl-CoA epimerase: G4Q83_08430.
(S)-3-Hydroxybutanoyl-CoA => Acetoacetyl-CoA. (S)-3-Hydroxybutanoyl-CoA + NAD+ <=> Acetoacetyl-CoA + NADH + H+ (R01975, EC 1.1.1.35). Catalysed by 3-hydroxyacyl-CoA dehydrogenase / enoyl-CoA hydratase / 3-hydroxybutyryl-CoA epimerase: G4Q83_08430.
Acetoacetyl-CoA => Acetyl-CoA. 2 Acetyl-CoA <=> CoA + Acetoacetyl-CoA (R00238, EC 2.3.1.9). Catalysed by acetyl-CoA C-acetyltransferase: G4Q83_00700, G4Q83_18840.
5-Hydroxykynurenamine => 4,6-Dihydroxyquinoline. 5-Hydroxykynurenamine + H2O + Oxygen <=> 4,6-Dihydroxyquinoline + Ammonia + Hydrogen peroxide + H2O (R04908, EC 1.4.3.4). Catalysed by monoamine oxidase: G4Q83_01595.
Serotonin => 5-Hydroxyindoleacetaldehyde. Serotonin + H2O + Oxygen <=> 5-Hydroxyindoleacetaldehyde + Ammonia + Hydrogen peroxide (R02908, EC 1.4.3.4). Catalysed by monoamine oxidase: G4Q83_01595.
Tryptamine => Indole-3-acetaldehyde. Tryptamine + H2O + Oxygen <=> Indole-3-acetaldehyde + Ammonia + Hydrogen peroxide (R02173, EC 1.4.3.4). Catalysed by monoamine oxidase: G4Q83_01595.
